L-histidine biosynthesis in Campylobacter gracilis RM3268

Class: Amino-acid biosynthesis. Proteins placed by automatic annotation (unreviewed entries).

Sub-pathway: L-histidine from 5-phospho-alpha-D-ribose 1-diphosphate
Step 1 of 9: ATP phosphoribosyltransferase (EC 2.4.2.17). Genes: hisG (CAMGR0001_0481, C8PHN6)
  1-(5-phospho-beta-D-ribosyl)-ATP + diphosphate = 5-phospho-alpha-D-ribose 1-diphosphate + ATP [RHEA:18473]
Step 3 of 9: phosphoribosyl-AMP cyclohydrolase (EC 3.5.4.19); phosphoribosyl-ATP diphosphatase (EC 3.6.1.31). Genes: hisE (CAMGR0001_0015, C8PI34)
  1-(5-phospho-beta-D-ribosyl)-5'-AMP + H2O = 1-(5-phospho-beta-D-ribosyl)-5-[(5-phospho-beta-D-ribosylamino)methylideneamino]imidazole-4-carboxamide [RHEA:20049]
  1-(5-phospho-beta-D-ribosyl)-ATP + H2O = 1-(5-phospho-beta-D-ribosyl)-5'-AMP + diphosphate + H(+) [RHEA:22828]
Step 4 of 9: 1-(5-phosphoribosyl)-5-[(5-phosphoribosylamino)methylideneamino]imidazole-4-carboxamide isomerase (EC 5.3.1.16). Genes: hisA (CAMGR0001_2006, C8PLJ6)
  1-(5-phospho-beta-D-ribosyl)-5-[(5-phospho-beta-D-ribosylamino)methylideneamino]imidazole-4-carboxamide = 5-[(5-phospho-1-deoxy-D-ribulos-1-ylimino)methylamino]-1-(5-phospho-beta-D-ribosyl)imidazole-4-carboxamide [RHEA:15469]
Step 5 of 9: imidazole glycerol-phosphate synthase (EC 4.3.2.10). Genes: hisF (CAMGR0001_0348, C8PKX5)
  5-[(5-phospho-1-deoxy-D-ribulos-1-ylimino)methylamino]-1-(5-phospho-beta-D-ribosyl)imidazole-4-carboxamide + L-glutamine = D-erythro-1-(imidazol-4-yl)glycerol 3-phosphate + 5-amino-1-(5-phospho-beta-D-ribosyl)imidazole-4-carboxamide + L-glutamate + H(+) [RHEA:24793]
Step 5 of 9: imidazole glycerol-phosphate synthase (EC 4.3.2.10); glutaminase (EC 3.5.1.2). Genes: hisH (CAMGR0001_2007, C8PLJ7)
  5-[(5-phospho-1-deoxy-D-ribulos-1-ylimino)methylamino]-1-(5-phospho-beta-D-ribosyl)imidazole-4-carboxamide + L-glutamine = D-erythro-1-(imidazol-4-yl)glycerol 3-phosphate + 5-amino-1-(5-phospho-beta-D-ribosyl)imidazole-4-carboxamide + L-glutamate + H(+) [RHEA:24793]
  L-glutamine + H2O = L-glutamate + NH4(+) [RHEA:15889]
Step 6 of 9: imidazoleglycerol-phosphate dehydratase (EC 4.2.1.19). Genes: hisB (CAMGR0001_2366, C8PE16)
  D-erythro-1-(imidazol-4-yl)glycerol 3-phosphate = 3-(imidazol-4-yl)-2-oxopropyl phosphate + H2O [RHEA:11040]
Step 7 of 9: histidinol-phosphate transaminase (EC 2.6.1.9). Genes: hisC (CAMGR0001_2538, C8PEP9)
  L-histidinol phosphate + 2-oxoglutarate = 3-(imidazol-4-yl)-2-oxopropyl phosphate + L-glutamate [RHEA:23744]
Step 8 of 9: histidinol-phosphatase (EC 3.1.3.15). Genes: CAMGR0001_2874 (C8PL83)
  L-histidinol phosphate + H2O = L-histidinol + phosphate [RHEA:14465]
Step 9 of 9: histidinol dehydrogenase (EC 1.1.1.23). Genes: hisD (CAMGR0001_1225, C8PJ26)
  L-histidinol + 2 NAD(+) + H2O = L-histidine + 2 NADH + 3 H(+) [RHEA:20641]
